Organism: Paenibacillus rhizophilus. Proteins placed by automatic annotation (unreviewed entries).

Sub-pathway: AMP from ADP
Step 1 of 1: adenylate kinase (EC 2.7.4.3). Genes: adk (EH198_24050, A0A3N9NVB2)
  AMP + ATP = 2 ADP [RHEA:12973]

Sub-pathway: AMP from adenine
Step 1 of 1: adenine phosphoribosyltransferase (EC 2.4.2.7). Genes: apt (EH198_12115, A0A3N9P8T6)
  AMP + diphosphate = 5-phospho-alpha-D-ribose 1-diphosphate + adenine [RHEA:16609]

Pathway: AMP biosynthesis via salvage pathway (purine metabolism) in Paenibacillus rhizophilus.
